Apilactobacillus kunkeei H4B1-01A

Carbohydrate-active enzymes of this genome, by CAZy family (locus or protein name [GenBank protein]).
Taxonomy ID: 148814
Lineage: cellular organisms; Bacteria; Bacillati; Bacillota; Bacilli; Lactobacillales; Lactobacillaceae; Apilactobacillus
Glycoside Hydrolases (GH) in 16 proteins; GlycosylTransferases (GT) in 20 proteins; Carbohydrate Esterases (CE) in 1 proteins; Carbohydrate-Binding Modules (CBM) in 1 proteins

GH20
  AKUH4B101A_08900 [CAI2681599.1]
  AKUH4B101A_04830 [CAI2649882.1]
GH25
  AKUH4B101A_14580 [CAI2697699.1]
  AKUH4B101A_14080 [CAI2696264.1]
  AKUH4B101A_10230 [CAI2684712.1]
  AKUH4B101A_04770 [CAI2649165.1]
  AKUH4B101A_00980 [CAI2611304.1]
GH32
  AKUH4B101A_01510 (ScrB) [CAI2616503.1]
GH65
  AKUH4B101A_00700 (TreP) [CAI2608512.1]
GH70
  AKUH4B101A_12820 (GtfC) [CAI2692367.1]
  AKUH4B101A_12830 (GtfC) [CAI2692401.1]
  AKUH4B101A_13720 (fragment) [CAI2695203.1]
  AKUH4B101A_04950 (GtfC) [CAI2650925.1]
GH73
  AKUH4B101A_10430 (LytG) [CAI2685338.1]
  AKUH4B101A_02180 [CAI2623879.1]
  AKUH4B101A_04580 [CAI2646937.1]
GT2
  AKUH4B101A_10090 (CsbB) [CAI2684324.1]
  AKUH4B101A_12920 (EpsE) [CAI2692694.1]
  AKUH4B101A_08560 [CAI2680453.1]
  AKUH4B101A_00580 [CAI2607263.1]
  AKUH4B101A_02940 (IcaA) [CAI2632073.1]
  AKUH4B101A_00930 [CAI2610820.1]
GT4
  AKUH4B101A_12930 [CAI2692728.1]
  AKUH4B101A_09970 (CpoA) [CAI2683952.1]
  AKUH4B101A_09980 [CAI2683956.1]
  AKUH4B101A_02440 (GtfA) [CAI2626031.1]
  AKUH4B101A_02430 (TarM) [CAI2625949.1]
GT14
  AKUH4B101A_12910 [CAI2692661.1]
  AKUH4B101A_12900 [CAI2692630.1]
GT26
  AKUH4B101A_03610 (TagA) [CAI2637441.1]
GT28
  AKUH4B101A_09460 (MurG) [CAI2683191.1]
GT51
  AKUH4B101A_07070 (PonA) [CAI2672750.1]
  AKUH4B101A_06390 (PbpF) [CAI2665351.1]
GT119
  AKUH4B101A_09160 (FtsW) [CAI2682339.1]
  AKUH4B101A_05220 (RodA) [CAI2653653.1]
GT125
  AKUH4B101A_12890 [CAI2692598.1]
CE4
  AKUH4B101A_02920 (fragment) [CAI2631978.1]
CBM50
  AKUH4B101A_02230 [CAI2624257.1]